Hypericibacter-adhaerens (paromita98/RECONSTRUCTION-OF-GENOME-SCALE-METABOLIC-MODEL): 3-chlorocatechol degradation I (ortho)
Organism: Hypericibacter adhaerens
3 reactions.

- H+ + NADH + Maleylacetate => NAD + 3-Oxoadipate in the cytosol. 3-oxoadipate:NAD+ oxidoreductase (EC 1.3.1.32), no gene assigned. KEGG R02988; MetaNetX MNXR107871.
- H+ + NADPH + Maleylacetate => NADP + 3-Oxoadipate in the cytosol. 3-oxoadipate:NADP+ oxidoreductase (EC 1.3.1.32), no gene assigned. KEGG R02989; MetaNetX MNXR107872.
- H+ + NADH + 5-Methylmaleylacetate => NAD + 2-Methyl-3-oxoadipate in the cytosol. maleylacetate reductase (EC 1.3.1.32), no gene assigned.